Organism: Amycolatopsis decaplanina DSM 44594. Proteins placed by automatic annotation (unreviewed entries).

Member. Genes: H074_35819 (M2Y9T5)
  a CDP-1,2-diacyl-sn-glycerol + 1D-myo-inositol 3-phosphate = a 1,2-diacyl-sn-glycero-3-phospho-(1D-myo-inositol-3-phosphate) + CMP + H(+) [RHEA:60504]
  1,2-di-(9Z-octadecenoyl)-sn-glycero-3-cytidine-5'-diphosphate + 1D-myo-inositol 3-phosphate = 1,2-di-(9Z-octadecenoyl)-sn-glycero-3-phospho-(1D-myo-inositol-3-phosphate) + CMP + H(+) [RHEA:61216]

Pathway: phosphatidylinositol phosphate biosynthesis (phospholipid metabolism) in Amycolatopsis decaplanina DSM 44594.
